A KEGG organism pathway
Organism: Candidatus Riesia pediculicola (Prokaryotes > Bacteria > Enterobacteria > Riesia)
Projected from a reference pathway through KEGG orthologs, so not all of it need apply to this organism.
Only part of this genome's gene assignments is listed here.

Reaction sequence 1 (genes listed for only part of it)
1. D-Erythrose 4-phosphate <=> 4-Phospho-D-erythronate. Reaction R01825.
2. 4-Phospho-D-erythronate <=> 2-Oxo-3-hydroxy-4-phosphobutanoate. 4-Phospho-D-erythronate + NAD+ <=> 2-Oxo-3-hydroxy-4-phosphobutanoate + NADH + H+ (R04210, EC 1.1.1.290). Catalysed by erythronate-4-phosphate dehydrogenase: RIEPE_0503.
3. 2-Oxo-3-hydroxy-4-phosphobutanoate <=> O-Phospho-4-hydroxy-L-threonine. O-Phospho-4-hydroxy-L-threonine + 2-Oxoglutarate <=> 2-Oxo-3-hydroxy-4-phosphobutanoate + L-Glutamate (R05085, EC 2.6.1.52). Catalysed by phosphoserine aminotransferase: RIEPE_0192.
4. O-Phospho-4-hydroxy-L-threonine => 2-Amino-3-oxo-4-phosphonooxybutyrate. O-Phospho-4-hydroxy-L-threonine + NAD+ <=> 2-Amino-3-oxo-4-phosphonooxybutyrate + NADH + H+ (R05681, EC 1.1.1.262). Catalysed by 4-hydroxythreonine-4-phosphate dehydrogenase: pdxA (RIEPE_0374).
5. 2-Amino-3-oxo-4-phosphonooxybutyrate => 3-Amino-2-oxopropyl phosphate. 2-Amino-3-oxo-4-phosphonooxybutyrate <=> 3-Amino-2-oxopropyl phosphate + CO2 (R07406, EC 1.1.1.262). Catalysed by 4-hydroxythreonine-4-phosphate dehydrogenase: pdxA.
6. 3-Amino-2-oxopropyl phosphate => Pyridoxine phosphate. 3-Amino-2-oxopropyl phosphate + 1-Deoxy-D-xylulose 5-phosphate <=> Pyridoxine phosphate + Orthophosphate + 2 H2O (R05838, EC 2.6.99.2). Catalysed by pyridoxine 5-phosphate synthase: pdxJ (RIEPE_0325).
7. Pyridoxine phosphate => Pyridoxal phosphate. Reaction R00278.

The pathway described above: Vitamin B6 metabolism - Candidatus Riesia pediculicola
KEGG pathway rip00750
Class: Metabolism > Metabolism of cofactors and vitamins
